Trehalose biosynthesis in Luteimonas gilva

Class: Glycan biosynthesis. Proteins placed by automatic annotation (unreviewed entries).

Member: alpha,alpha-trehalose-phosphate synthase (UDP-forming) (EC 2.4.1.15). Genes: otsA (FCE95_07880, A0A4U5JZI8)
  D-glucose 6-phosphate + UDP-alpha-D-glucose = alpha,alpha-trehalose 6-phosphate + UDP + H(+) [RHEA:18889]
Member: trehalose-phosphatase (EC 3.1.3.12). Genes: otsB (FCE95_07870, A0A4U5K518)
  alpha,alpha-trehalose 6-phosphate + H2O = alpha,alpha-trehalose + phosphate [RHEA:23420]
